Organism: Streptomyces ferrugineus. Proteins placed by automatic annotation (unreviewed entries).

Member: 5-amino-6-(D-ribitylamino)uracil--L-tyrosine 4-hydroxyphenyl transferase (EC 2.5.1.147); 7,8-didemethyl-8-hydroxy-5-deazariboflavin synthase (EC 4.3.1.32). Genes: IM697_04550 (A0A7M2SNX2)
  5-amino-6-(D-ribitylamino)uracil + L-tyrosine + S-adenosyl-L-methionine = 5-amino-5-(4-hydroxybenzyl)-6-(D-ribitylimino)-5,6-dihydrouracil + 2-iminoacetate + 5'-deoxyadenosine + L-methionine + H(+) [RHEA:55200]
  5-amino-5-(4-hydroxybenzyl)-6-(D-ribitylimino)-5,6-dihydrouracil + S-adenosyl-L-methionine = 7,8-didemethyl-8-hydroxy-5-deazariboflavin + 5'-deoxyadenosine + L-methionine + NH4(+) + H(+) [RHEA:55204]

Pathway: coenzyme F0 biosynthesis (cofactor biosynthesis) in Streptomyces ferrugineus.
